A KEGG organism pathway
Organism: Neophocaena asiaeorientalis asiaeorientalis (Yangtze finless porpoise) (Eukaryotes > Animals > Mammals > Artiodactyla)
Derived from the reference map by orthology, which does not show that the pathway is active here.

Interactions and regulation (reference wiring, genes placed by orthology):
  Key: -> activation, -| inhibition, => induced expression, =| repressed expression, --- binding, -+- dissociation, ..> indirect effect, -/- lost interaction, ... state change.
  TLR2 -> MYD88
  MYD88 -> IRAK4/IRAK1
  IRAK4/IRAK1 -> TAB1/TAB2
  NFKB1/RELA -+- NFKBIB/NFKBIA/NFKBIE
  NFKB1/RELA => TNF; IL6
  FAS -> FADD
  FADD -> CASP8
  CASP8 -> CASP3
  EIF2AK2 -> FADD
  MAVS -> the complex of TRAF6 + MAP3K7 + TAB1/TAB2; TRAF3
  the complex of TRAF6 + MAP3K7 + TAB1/TAB2 -> CHUK/IKBKB/IKBKG (phosphorylation)
  CHUK/IKBKB/IKBKG phosphorylates NFKBIB/NFKBIA/NFKBIE
  TRAF3 -> the complex of TBK1 + IKBKE
  the complex of TBK1 + IKBKE -> IRF7; IRF3 (phosphorylation)
  IRF3 => 112395020 [IFNA] group (112395020 [IFNA], 112395023 [IFNA], 112395027 [IFNA], 112407025 [IFNA]); IFNB1
  IRF7 => 112395020 [IFNA] group; IFNB1
  BAX/BAK1 -> CYCS group (CYCS, 112391536 [CYC], 112394162 [CYC], 112396438 [CYC], 112403640 [CYC], 112409526 [CYC], 112414113 [CYC]) (indirect effect)
  CYCS group -> APAF1
  APAF1 -> CASP9
  CASP9 -> CASP3
  IFNB1 group (IFNB1, 112395020 [IFNA], 112395023 [IFNA], 112395027 [IFNA], 112407025 [IFNA]) -> IFNAR1/IFNAR2
  IFNAR1/IFNAR2 -> JAK1; TYK2
  JAK1 -> the complex of STAT1 + STAT2 + IRF9
  the complex of STAT1 + STAT2 + IRF9 => EIF2AK2; OAS2/112397263 [OAS]; IRF7; CXCL10; ISG15
  TYK2 -> the complex of STAT1 + STAT2 + IRF9
  the complex of TAP1/TAP2 + TAPBP --- the complex of PDIA3 + CALR/112395837 [CALR]
  the complex of PDIA3 + CALR/112395837 [CALR] --- 112395459 [MHC1] group (112395459 [MHC1], 112395464 [MHC1], 112412724 [MHC1], 112414713 [MHC1])
  112395459 [MHC1] group --- B2M/112398547 [B2M]
  the complex of SIN3A + SAP30/SAP30L + CIRSR/112397244 [CIR] + NCOR2 + HDAC1/HDAC2 -| RBPJL/112400027 [RBPSUH]
  RBPJL/112400027 [RBPSUH] => CR2; HES1; RUNX3; MYC
  USP7 -> TP53
  TP53 => CDKN1A; GADD45G/GADD45A/GADD45B; BAX; BAK1; DDB2; POLK
  TRAF3/TRAF5 -> PIK3CD group (PIK3CD, PIK3CB, PIK3CA, PIK3R3, PIK3R1, PIK3R2); MAP3K14 (indirect effect)
  MAP3K14 -> CHUK (phosphorylation)
  CHUK -> RELB/NFKB2 (phosphorylation)
  RELB/NFKB2 => ENTPD1/ENTPD3/ENTPD8; CD40; CD44; ITGAL; CD58; ICAM1; VIM; TNFAIP3; BCL2
  PIK3CD group -> Phosphatidylinositol-3,4,5-trisphosphate
  Phosphatidylinositol-3,4,5-trisphosphate -> AKT3/AKT1/AKT2
  NFKB1/RELA => ENTPD1/ENTPD3/ENTPD8; CD40; CD44; ITGAL; CD58; ICAM1; VIM; TNFAIP3; BCL2
  MDM2 -| TP53 (ubiquitination)
  TRADD -> MAP3K14 (indirect effect)
  TRADD -> the complex of TRAF6 + TAB1/TAB2 + MAP3K7; the complex of TRAF2 + RIPK1
  the complex of TRAF2 + RIPK1 -> MAP2K3/MAP2K6
  MAP2K3/MAP2K6 -> MAPK12 group (MAPK12, MAPK11, MAPK14, MAPK13) (phosphorylation)
  MAPK12 group -> JUN (phosphorylation)
  JUN => ENTPD1/ENTPD3/ENTPD8; CD40; CD44; ITGAL; CD58; ICAM1; VIM; TNFAIP3; BCL2
  MAP3K7 -> CHUK/IKBKB/IKBKG; MAP2K4/MAP2K7 (phosphorylation)
  MAP2K4/MAP2K7 -> MAPK8/MAPK10/MAPK9 (phosphorylation)
  MAPK8/MAPK10/MAPK9 -> JUN (phosphorylation)
  NEDD4 -| LYN; SYK (ubiquitination)
  SYK -> PIK3CD group
  PIK3CD group -> RAC1
  LYN -> PIK3CD group
  JAK3 -> the complex of STAT1 + STAT3
  SKP2 -| CDKN1B (ubiquitination)
  CDKN1B -| the complex of CDK4/CDK6 + CCND1/CCND2/CCND3; the complex of CDK2 + CCNA2 group (CCNA2, CCNA1, CCNE1, CCNE2)
  the complex of CDK2 + CCNA2 group phosphorylates RB1
  RB1 -+- E2F1/E2F2/E2F3
  the complex of CDK4/CDK6 + CCND1/CCND2/CCND3 phosphorylates RB1
  CDKN1A -| the complex of CDK4/CDK6 + CCND1/CCND2/CCND3; the complex of CDK2 + CCNA2 group
  SKP2 -> RB1 (ubiquitination)
  LYN -> the complex of BTK + BLNK
  LYN -> LYN (indirect effect)
  the complex of BTK + BLNK -> PLCG2
  PLCG2 -> D-myo-Inositol 1,4,5-trisphosphate
  SYK -> the complex of BTK + BLNK
  SYK -> SYK (indirect effect)

Genes:
  PIK3CD (112402798): phosphatidylinositol 4,5-bisphosphate 3-kinase catalytic subunit delta isoform isoform X1 [K00922; EC 2.7.1.153]
  PIK3CB (112403325): phosphatidylinositol 4,5-bisphosphate 3-kinase catalytic subunit beta isoform [K00922; EC 2.7.1.153]
  PIK3CA (112406349): LOW QUALITY PROTEIN: phosphatidylinositol 4,5-bisphosphate 3-kinase catalytic subunit alpha isoform [K00922; EC 2.7.1.153]
  ENTPD1 (112403285): ectonucleoside triphosphate diphosphohydrolase 1 isoform X1 [K01510; EC 3.6.1.5]
  ENTPD3 (112405625): ectonucleoside triphosphate diphosphohydrolase 3 [K01510; EC 3.6.1.5]
  ENTPD8 (112411509): ectonucleoside triphosphate diphosphohydrolase 8 [K01510; EC 3.6.1.5]
  APAF1 (112409026): apoptotic protease-activating factor 1 isoform X1 [K02084]
  CDK4 (112394295): cyclin-dependent kinase 4 isoform X1 [K02089; EC 2.7.11.22]
  CDK6 (112414528): cyclin-dependent kinase 6 [K02091; EC 2.7.11.22]
  BAX (112415661): apoptosis regulator BAX [K02159]
  BCL2 (112406137): apoptosis regulator Bcl-2 isoform X1 [K02161]
  CASP3 (112409662): caspase-3 isoform X1 [K02187; EC 3.4.22.56]
  CDK2 (112394072): cyclin-dependent kinase 2 isoform X1 [K02206; EC 2.7.11.22]
  FADD (112402377): FAS-associated death domain protein [K02373]
  NFKB1 (112393728): nuclear factor NF-kappa-B p105 subunit isoform X1 [K02580]
  NFKBIB (112415362): NF-kappa-B inhibitor beta [K02581]
  PIK3R3 (112400438): phosphatidylinositol 3-kinase regulatory subunit gamma [K02649]
  PIK3R1 (112404930): phosphatidylinositol 3-kinase regulatory subunit alpha isoform X1 [K02649]
  PIK3R2 (112414874): phosphatidylinositol 3-kinase regulatory subunit beta [K02649]
  RIPK1 (112395321): receptor-interacting serine\/threonine-protein kinase 1 [K02861; EC 2.7.11.1]
  PSMD2 (112415342): 26S proteasome non-ATPase regulatory subunit 2 [K03028]
  PSMD4 (112411618): 26S proteasome non-ATPase regulatory subunit 4 isoform X1 [K03029]
  PSMD14 (112393636): 26S proteasome non-ATPase regulatory subunit 14 isoform X1 [K03030]
  PSMD8 (112392213): 26S proteasome non-ATPase regulatory subunit 8 [K03031]
  PSMD1 (112396717): 26S proteasome non-ATPase regulatory subunit 1 isoform X1 [K03032]
  PSMD3 (112399787): 26S proteasome non-ATPase regulatory subunit 3 [K03033]
  PSMD12 (112410424): 26S proteasome non-ATPase regulatory subunit 12 [K03035]
  PSMD11 (112394144): 26S proteasome non-ATPase regulatory subunit 11 [K03036]
  PSMD6 (112400541): 26S proteasome non-ATPase regulatory subunit 6 isoform X1 [K03037]
  PSMD7 (112411787): 26S proteasome non-ATPase regulatory subunit 7 [K03038]
  PSMD13 (112402405): 26S proteasome non-ATPase regulatory subunit 13 [K03039]
  PSMC2 (112395057): 26S proteasome regulatory subunit 7 [K03061]
  PSMC1 (112393894): 26S proteasome regulatory subunit 4 [K03062]
  PSMC4 (112415577): 26S proteasome regulatory subunit 6B [K03063]
  PSMC6 (112392865): 26S proteasome regulatory subunit 10B [K03064]
  PSMC3 (112402501): 26S proteasome regulatory subunit 6A [K03065]
  PSMC5 (112410256): 26S proteasome regulatory subunit 8 [K03066]
  TNF (112395421): tumor necrosis factor [K03156]
  CD40 (112400901): tumor necrosis factor receptor superfamily member 5 isoform X1 [K03160]
  TRADD (112392222): tumor necrosis factor receptor type 1-associated DEATH domain protein [K03171]
  TRAF2 (112411269): TNF receptor-associated factor 2 [K03173; EC 2.3.2.27]
  TRAF3 (112408757): TNF receptor-associated factor 3 isoform X1 [K03174]
  TRAF6 (112404544): TNF receptor-associated factor 6 isoform X1 [K03175; EC 2.3.2.27]
  POLK (112391413): DNA polymerase kappa [K03511; EC 2.7.7.7]
  SKP2 (112406027): S-phase kinase-associated protein 2 isoform X1 [K03875]
  CR2 (112403481): complement receptor type 2 isoform X1 [K04012]
  MYC (112397143): myc proto-oncogene protein isoform X1 [K04377]
  FAS (112399577): tumor necrosis factor receptor superfamily member 6 isoform X1 [K04390]
  RAC1 (112399896): ras-related C3 botulinum toxin substrate 1 [K04392]
  CASP8 (112407903): caspase-8 isoform X1 [K04398; EC 3.4.22.61]
  CASP9 (112402819): caspase-9 [K04399; EC 3.4.22.62]
  GADD45G (112390848): growth arrest and DNA damage-inducible protein GADD45 gamma [K04402]
  GADD45A (112392793): growth arrest and DNA damage-inducible protein GADD45 alpha [K04402]
  GADD45B (112396403): growth arrest and DNA damage-inducible protein GADD45 beta [K04402]
  TAB1 (112410769): TGF-beta-activated kinase 1 and MAP3K7-binding protein 1 isoform X1 [K04403]
  TAB2 (112401606): TGF-beta-activated kinase 1 and MAP3K7-binding protein 2 [K04404]
  MAP3K7 (112390747): mitogen-activated protein kinase kinase kinase 7 isoform X1 [K04427; EC 2.7.11.25]
  MAP2K4 (112404578): dual specificity mitogen-activated protein kinase kinase 4 [K04430; EC 2.7.12.2]
  MAP2K7 (112400298): dual specificity mitogen-activated protein kinase kinase 7 [K04431; EC 2.7.12.2]
  MAP2K3 (112404892): dual specificity mitogen-activated protein kinase kinase 3 [K04432; EC 2.7.12.2]
  MAP2K6 (112410464): dual specificity mitogen-activated protein kinase kinase 6 [K04433; EC 2.7.12.2]
  MAPK8 (112395723): mitogen-activated protein kinase 8 isoform X1 [K04440; EC 2.7.11.24]
  MAPK10 (112412478): mitogen-activated protein kinase 10 isoform X1 [K04440; EC 2.7.11.24]
  MAPK9 (112413113): mitogen-activated protein kinase 9 isoform X1 [K04440; EC 2.7.11.24]
  MAPK12 (112394646): mitogen-activated protein kinase 12 isoform X1 [K04441; EC 2.7.11.24]
  MAPK11 (112394700): mitogen-activated protein kinase 11 [K04441; EC 2.7.11.24]
  MAPK14 (112413792): mitogen-activated protein kinase 14 isoform X1 [K04441; EC 2.7.11.24]
  MAPK13 (112413934): mitogen-activated protein kinase 13 isoform X1 [K04441; EC 2.7.11.24]
  JUN (112407080): LOW QUALITY PROTEIN: transcription factor AP-1 [K04448]
  TP53 (112401891): cellular tumor antigen p53 [K04451]
  AKT3 (112405757): RAC-gamma serine/threonine-protein kinase isoform X1 [K04456; EC 2.7.11.1]
  AKT1 (112408453): RAC-alpha serine/threonine-protein kinase [K04456; EC 2.7.11.1]
  AKT2 (112415459): RAC-beta serine/threonine-protein kinase [K04456; EC 2.7.11.1]
  MAP3K14 (112410215): mitogen-activated protein kinase kinase kinase 14 [K04466; EC 2.7.11.25]
  CHUK (112392983): inhibitor of nuclear factor kappa-B kinase subunit alpha isoform X1 [K04467; EC 2.7.11.10]
  NFKB2 (112393049): nuclear factor NF-kappa-B p100 subunit isoform X1 [K04469]
  CCND1 (112402178): G1/S-specific cyclin-D1 [K04503]
  STAT3 (112399936): signal transducer and activator of transcription 3 isoform X1 [K04692]
  IRF9 (112404988): LOW QUALITY PROTEIN: interferon regulatory factor 9 [K04693]
  MYD88 (112407416): myeloid differentiation primary response protein MyD88 [K04729]
  IRAK1 (112406760): interleukin-1 receptor-associated kinase 1 [K04730; EC 2.7.11.1]
  IRAK4 (112396652): interleukin-1 receptor-associated kinase 4 isoform X1 [K04733; EC 2.7.11.1]
  NFKBIA (112411167): NF-kappa-B inhibitor alpha [K04734]
  RELA (112402272): transcription factor p65 [K04735]
  IFNAR1 (112408548): interferon alpha/beta receptor 1 isoform X1 [K05130]
  IFNAR2 (112408636): interferon alpha/beta receptor 2 isoform X1 [K05131]
  IL6 (112395338): interleukin-6 [K05405]
  TBK1 (112394248): serine/threonine-protein kinase TBK1 [K05410; EC 2.7.11.10]
  IRF3 (112415465): interferon regulatory factor 3 [K05411]
  112395020: interferon alpha-1-like [K05414]
  112395023: interferon alpha-1-like [K05414]
  112395027: interferon alpha-1-like [K05414]
  112407025: interferon alpha-1-like [K05414]
  IFNB1 (112407026): interferon beta [K05415]
  TAP1 (112413857): antigen peptide transporter 1 [K05653; EC 7.4.2.14]
  TAP2 (112413821): antigen peptide transporter 2 [K05654; EC 7.4.2.14]
  ITGAL (112399447): integrin alpha-L isoform X1 [K05718]
  LYN (112398227): tyrosine-protein kinase Lyn isoform X1 [K05854; EC 2.7.10.2]
  SYK (112390842): tyrosine-protein kinase SYK isoform X1 [K05855; EC 2.7.10.2]
  PLCG2 (112393390): 1-phosphatidylinositol 4,5-bisphosphate phosphodiesterase gamma-2 isoform X1 [K05859; EC 3.1.4.11]
  NFKBIE (112413952): NF-kappa-B inhibitor epsilon isoform X1 [K05872]
  112400027: recombining binding protein suppressor of hairless isoform X1 [K06053]
  RBPJL (112400863): recombining binding protein suppressor of hairless-like protein [K06053]
  HES1 (112404266): transcription factor HES-1 [K06054]
  SNW1 (112394879): SNW domain-containing protein 1 [K06063]
  NCOR2 (112408727): nuclear receptor co-repressor 2 [K06065]
  CIRSR (112391509): CBF1 interacting corepressor [K06066]
  112397244: CBF1 interacting corepressor [K06066]
  HDAC1 (112398027): histone deacetylase 1/2 [K06067; EC 3.5.1.98]
  HDAC2 (112407415): histone deacetylase 1/2 [K06067; EC 3.5.1.98]
  CD44 (112404541): CD44 antigen isoform X1 [K06256]
  CD3D (112404016): T-cell surface glycoprotein CD3 delta chain isoform X1 [K06450]
  CD3E (112404002): T-cell surface glycoprotein CD3 epsilon chain [K06451]
  CD3G (112403970): T-cell surface glycoprotein CD3 gamma chain [K06452]
  CD247 (112398063): T-cell surface glycoprotein CD3 zeta chain [K06453]
  CD19 (112399325): B-lymphocyte antigen CD19 isoform X1 [K06465]
  ICAM1 (112400273): intercellular adhesion molecule 1 [K06490]
  CD58 (112413066): lymphocyte function-associated antigen 3 isoform X1 [K06492]
  RB1 (112406557): retinoblastoma-associated protein [K06618]
  E2F3 (112396632): transcription factor E2F3 [K06620]
  CDKN1B (112391736): cyclin-dependent kinase inhibitor 1B [K06624]
  CDKN1A (112414074): cyclin-dependent kinase inhibitor 1 [K06625]
  CCNE1 (112392336): G1/S-specific cyclin-E1 [K06626]
  CCNE2 (112407307): G1/S-specific cyclin-E2 [K06626]
  CCNA2 (112399757): cyclin-A2 [K06627]
  CCNA1 (112406608): cyclin-A1 [K06627]
  MDM2 (112394100): E3 ubiquitin-protein ligase Mdm2 isoform X1 [K06643; EC 2.3.2.27]
  ADRM1 (112403006): proteasomal ubiquitin receptor ADRM1 [K06691]
  112395459: LOW QUALITY PROTEIN: BOLA class I histocompatibility antigen, alpha chain BL3-7-like [K06751]
  112395464: LOW QUALITY PROTEIN: BOLA class I histocompatibility antigen, alpha chain BL3-6-like [K06751]
  112412724: HLA class I histocompatibility antigen, B-41 alpha chain-like [K06751]
  112414713: H-2 class I histocompatibility antigen, Q10 alpha chain-like isoform X1 [K06751]
  112406844: HLA class II histocompatibility antigen, DR alpha chain [K06752]
  112406848: DLA class II histocompatibility antigen, DR-1 beta chain-like [K06752]
  112406849: boLa class II histocompatibility antigen, DQB*0101 beta chain isoform X1 [K06752]
  112406850: HLA class II histocompatibility antigen, DQ alpha 2 chain [K06752]
  112413822: HLA class II histocompatibility antigen, DO beta chain [K06752]
  112413938: HLA class II histocompatibility antigen, DM alpha chain isoform X1 [K06752]
  112414040: HLA class II histocompatibility antigen, DO alpha chain-like [K06752]
  112414069: HLA class II histocompatibility antigen, DM beta chain isoform X1 [K06752]
  IKBKB (112413114): inhibitor of nuclear factor kappa-B kinase subunit beta isoform X1 [K07209; EC 2.7.11.10]
  IKBKG (112400454): NF-kappa-B essential modulator isoform X1 [K07210]
  IKBKE (112403510): inhibitor of nuclear factor kappa-B kinase subunit epsilon isoform X1 [K07211; EC 2.7.11.10]
  BTK (112400660): tyrosine-protein kinase BTK isoform X1 [K07370; EC 2.7.10.2]
  BLNK (112392925): B-cell linker protein [K07371]
  VIM (112402877): vimentin [K07606]
  112398547: beta-2-microglobulin [K08055]
  B2M (112402512): beta-2-microglobulin [K08055]
  PDIA3 (112391248): protein disulfide-isomerase A3 [K08056; EC 5.3.4.1]
  112395837: LOW QUALITY PROTEIN: calreticulin-like [K08057]
  CALR (112414910): calreticulin [K08057]
  TAPBP (112413922): tapasin isoform X1 [K08058]
  112391536: cytochrome c 2 [K08738]
  112394162: cytochrome c-like [K08738]
  112396438: cytochrome c-like [K08738]
  112403640: LOW QUALITY PROTEIN: cytochrome c-like [K08738]
  CYCS (112406320): cytochrome c [K08738]
  112409526: cytochrome c-like [K08738]
  112414113: LOW QUALITY PROTEIN: cytochrome c-like [K08738]
  RELB (112415348): transcription factor RelB [K09253]
  RUNX3 (112414274): runt-related transcription factor 3 [K09279]
  E2F2 (112414298): transcription factor E2F2 isoform X1 [K09389]
  IRF7 (112402386): interferon regulatory factor 7 [K09447]
  TRAF5 (112403568): TNF receptor-associated factor 5 isoform X1 [K09849]
  DDB2 (112402084): DNA damage-binding protein 2 isoform X1 [K10140]
  CCND2 (112391672): G1/S-specific cyclin-D2 [K10151]
  CCND3 (112413996): G1/S-specific cyclin-D3 isoform X1 [K10152]
  TLR2 (112407985): toll-like receptor 2 [K10159]
  NEDD4 (112415042): E3 ubiquitin-protein ligase NEDD4 [K10591; EC 2.3.2.26]
  SEM1 (112414505): 26S proteasome complex subunit SEM1 isoform X1 [K10881]
  JAK1 (112412959): tyrosine-protein kinase JAK1 [K11217; EC 2.7.10.2]
  JAK3 (112414751): tyrosine-protein kinase JAK3 [K11218; EC 2.7.10.2]
  TYK2 (112400181): non-receptor tyrosine-protein kinase TYK2 isoform X1 [K11219; EC 2.7.10.2]
  STAT1 (112392137): signal transducer and activator of transcription 1-alpha/beta [K11220]
  STAT2 (112394097): signal transducer and activator of transcription 2 isoform X1 [K11221]
  SIN3A (112410925): paired amphipathic helix protein Sin3a [K11644]
  USP7 (112409381): ubiquitin carboxyl-terminal hydrolase 7 isoform X1 [K11838; EC 3.4.19.12]
  TNFAIP3 (112409139): tumor necrosis factor, alpha-induced protein 3 [K11859; EC 3.4.19.12]
  ISG15 (112409915): ubiquitin cross-reactive protein [K12159]
  MAVS (112398436): mitochondrial antiviral-signaling protein isoform X1 [K12648]
  CXCL10 (112405656): C-X-C motif chemokine 10 [K12671]
  BAK1 (112414038): bcl-2 homologous antagonist/killer isoform X1 [K14021]
  OAS2 (112397262): LOW QUALITY PROTEIN: 2'-5'-oligoadenylate synthase 2 [K14216; EC 2.7.7.84]
  112397263: 2'-5'-oligoadenylate synthase 1-like [K14216; EC 2.7.7.84]
  EIF2AK2 (112405182): interferon-induced, double-stranded RNA-activated protein kinase isoform X1 [K16195; EC 2.7.11.1]
  BCL2L11 (112398987): bcl-2-like protein 11 isoform X1 [K16341]
  E2F1 (112398484): transcription factor E2F1 [K17454]
  SAP30 (112403167): histone deacetylase complex subunit SAP30 [K19202]
  SAP30L (112409830): histone deacetylase complex subunit SAP30 [K19202]
  TAPBPL (112391650): tapasin-related protein [K28445]

The pathway described above: Epstein-Barr virus infection - Neophocaena asiaeorientalis asiaeorientalis (Yangtze finless porpoise)
KEGG pathway nasi05169
Class: Human Diseases > Infectious disease: viral
